TCA cycle, glyoxylate bypass in Thermomonas brevis KACC 16975

Genome GCF_014395425.1 (Gammaproteobacteria); 2 of 2 orthologous groups present.

- AceA, Isocitrate lyase (COG2224; EC 4.1.3.1): H9L17_RS09990 (WP_187569318.1, 432 aa)
  D-threo-isocitrate = glyoxylate + succinate
- AceB, Malate synthase (COG2225; EC 2.3.3.9): H9L17_RS09985 (WP_187569317.1, 540 aa)
  glyoxylate + acetyl-CoA + H2O = (S)-malate + CoA + H(+)
